Organism: Gorilla gorilla gorilla. Proteins placed by automatic annotation (unreviewed entries).

Sub-pathway: 5,6,7,8-tetrahydrofolate from 7,8-dihydrofolate
Step 1 of 1: dihydrofolate reductase (EC 1.5.1.3). Genes: DHFR (G3RQF8)
  (6S)-5,6,7,8-tetrahydrofolate + NADP(+) = 7,8-dihydrofolate + NADPH + H(+) [RHEA:15009]

Pathway: tetrahydrofolate biosynthesis (cofactor biosynthesis) in Gorilla gorilla gorilla.
